CRISPR-Cas system in Egibacter rhizosphaerae EGI 80759

Genome GCF_004322855.1 (Actinomycetota); 7 of 46 orthologous groups present.

- Cas3, CRISPR-Cas type I system-associated endonuclease/helicase Cas3 (COG1203): ER308_RS08825 (WP_131154641.1, 921 aa)
- Cas2, CRISPR/Cas system-associated endoribonuclease Cas2 (COG1343): ER308_RS08845 (WP_131154645.1, 96 aa)
- Cas4, CRISPR/Cas system-associated exonuclease Cas4, RecB family (COG1468): ER308_RS08835 (WP_131154643.1, 206 aa)
- Cas1, CRISPR-Cas system-associated integrase Cas1 (COG1518): ER308_RS08840 (WP_165491930.1, 342 aa)
- Csa3, CRISPR-associated protein Csa3, CARF domain (COG3415): ER308_RS00505 (WP_131153200.1, 363 aa), ER308_RS01280 (WP_131153334.1, 368 aa), ER308_RS01905 (WP_131153440.1, 360 aa), ER308_RS03875 (WP_131153769.1, 360 aa), ER308_RS13945 (WP_131155549.1, 150 aa), ER308_RS14310 (WP_131155612.1, 363 aa)
- Csb1gr7, CRISPR-Cas system type I-G effector complex subunit Csb1, RAMP superfamily Cas7 group (COG5945): ER308_RS08815 (WP_131154639.1, 395 aa)
- Csb5gr5, CRISPR-Cas system type I-G effector complex subunit Csb5, RAMP superfamily Cas5 group (COG5946): ER308_RS08820 (WP_131154640.1, 508 aa)
Not found in this genome: Csm5 (COG1332), Cmr4 (COG1336), Csm3 (COG1337), Cas10 (COG1353), Cmr1 (COG1367), Csm2 (COG1421), Csx1 (COG1517), Csm4 (COG1567), Cas6 (COG1583), Cmr6 (COG1604), Cas5 (COG1688), Cmr3 (COG1769), Cas7 (COG1857), Cas3 (COG2254), Cmr5 (COG3337), Cas9 (COG3513), Cas7 (COG3649), Csm6 (COG4006), Cas4 (COG4343), Cas6a (COG5551), Cas10d (COG5930), Cas12a (COG5931), Cas3f (COG5932), Cas5f (COG5933), Cas6e (COG5934), Cas6f (COG5935), Cas7f (COG5936), Cas8a4 (COG5937), Cas8b1 (COG5938), Cas8b2 (COG5939), Cas8b3 (COG5940), Cas8c (COG5941), Cas8e (COG5942), Cas8f (COG5943), Cas8g1 (COG5944), Csc1gr5 (COG5947), Csc2gr7 (COG5948), Cse2gr11 (COG5949), Csx10gr5 (COG5950)
